Coenzyme A biosynthesis in Rodentibacter genomosp. 1

Class: Cofactor biosynthesis. Proteins placed by automatic annotation (unreviewed entries).

Sub-pathway: CoA from (R)-pantothenate
Step 1 of 5: pantothenate kinase (EC 2.7.1.33). Genes: coaA (BKK54_03105, A0A1V3J8U4)
  (R)-pantothenate + ATP = (R)-4'-phosphopantothenate + ADP + H(+) [RHEA:16373]
Step 3 of 5: phosphopantothenoylcysteine decarboxylase (EC 4.1.1.36); phosphopantothenate--cysteine ligase (CTP) (EC 6.3.2.5). Genes: coaBC (BKK54_09480, A0A1V3J2P2)
  N-[(R)-4-phosphopantothenoyl]-L-cysteine + H(+) = (R)-4'-phosphopantetheine + CO2 [RHEA:16793]
  (R)-4'-phosphopantothenate + L-cysteine + CTP = N-[(R)-4-phosphopantothenoyl]-L-cysteine + CMP + diphosphate + H(+) [RHEA:19397]
Step 4 of 5: pantetheine-phosphate adenylyltransferase (EC 2.7.7.3). Genes: coaD (BKK54_07755, A0A1V3J4T4)
  (R)-4'-phosphopantetheine + ATP + H(+) = 3'-dephospho-CoA + diphosphate [RHEA:19801]
Step 5 of 5: dephospho-CoA kinase (EC 2.7.1.24). Genes: coaE (BKK54_09650, A0A1V3J361)
  3'-dephospho-CoA + ATP = ADP + CoA + H(+) [RHEA:18245]
